MapMan bin: Coenzyme metabolism > tetrapyrrol biosynthesis > 5-aminolevulinic acid formation > glutamyl-tRNA reductase regulation > regulatory factor (GluTRBP)
Species: Panicum hallii
Database: MapMan bin assignment (PLAZA 5.0)
Identifier: 7.12.1.3.2
Parent bin: Coenzyme metabolism > tetrapyrrol biosynthesis > 5-aminolevulinic acid formation > glutamyl-tRNA reductase regulation

Genes assigned to this bin (1):
- Pahal.6G090400
